N(7)-methylguanine-tRNA biosynthesis in Bradyrhizobium sacchari

Class: tRNA modification. Proteins placed by automatic annotation (unreviewed entries).

Member: tRNA (guanine(46)-N(7))-methyltransferase (EC 2.1.1.33). Genes: trmB (FBZ95_102758, A0A560KED3)
  guanosine(46) in tRNA + S-adenosyl-L-methionine = N(7)-methylguanosine(46) in tRNA + S-adenosyl-L-homocysteine [RHEA:42708]
